A KEGG organism pathway
Organism: Thiomicrolovo subterrani (Prokaryotes > Bacteria > Campylobacterota > Thiomicrolovo)
Derived from the reference map by orthology, which does not show that the pathway is active here.
Only part of this genome's gene assignments is listed here.

## Reaction sequence 1 (genes listed for only part of it)
1. UDP-N-acetyl-alpha-D-glucosamine => UDP-3-O-(3-hydroxytetradecanoyl)-N-acetylglucosamine. Reaction R04567.
2. UDP-3-O-(3-hydroxytetradecanoyl)-N-acetylglucosamine => UDP-3-O-(3-hydroxytetradecanoyl)-D-glucosamine. UDP-3-O-(3-hydroxytetradecanoyl)-N-acetylglucosamine + H2O <=> UDP-3-O-(3-hydroxytetradecanoyl)-D-glucosamine + Acetate (R04587, EC 3.5.1.108). Catalysed by UDP-3-O-[3-hydroxymyristoyl] N-acetylglucosamine deacetylase: lpxC (WCX49_09840).
3. UDP-3-O-(3-hydroxytetradecanoyl)-D-glucosamine => UDP-2,3-bis(3-hydroxytetradecanoyl)glucosamine. UDP-3-O-(3-hydroxytetradecanoyl)-D-glucosamine + (3R)-3-Hydroxytetradecanoyl-[acyl-carrier protein] <=> UDP-2,3-bis(3-hydroxytetradecanoyl)glucosamine + Acyl-carrier protein (R04550, EC 2.3.1.191). Catalysed by UDP-3-O-[3-hydroxymyristoyl] glucosamine N-acyltransferase: lpxD (WCX49_05110), lpxD (WCX49_05115).
4. UDP-2,3-bis(3-hydroxytetradecanoyl)glucosamine => Lipid X. UDP-2,3-bis(3-hydroxytetradecanoyl)glucosamine + H2O <=> UMP + Lipid X (R04549, EC 3.6.1.54). Catalysed by UDP-2,3-diacylglucosamine hydrolase: WCX49_10855.
5. UDP-2,3-bis(3-hydroxytetradecanoyl)glucosamine + Lipid X => Lipid A disaccharide. UDP-2,3-bis(3-hydroxytetradecanoyl)glucosamine + Lipid X <=> UDP + Lipid A disaccharide (R04606, EC 2.4.1.182). Catalysed by lipid-A-disaccharide synthase: lpxB (WCX49_07195).
6. Lipid A disaccharide => 2,3,2'3'-Tetrakis(3-hydroxytetradecanoyl)-D-glucosaminyl-1,6-beta-D-glucosamine 1,4'-bisphosphate. Reaction R04657.
7. 2,3,2'3'-Tetrakis(3-hydroxytetradecanoyl)-D-glucosaminyl-1,6-beta-D-glucosamine 1,4'-bisphosphate => 3-Deoxy-D-manno-octulosonyl-lipid IV(A). 2,3,2'3'-Tetrakis(3-hydroxytetradecanoyl)-D-glucosaminyl-1,6-beta-D-glucosamine 1,4'-bisphosphate + CMP-3-deoxy-D-manno-octulosonate <=> 3-Deoxy-D-manno-octulosonyl-lipid IV(A) + CMP (R04658, EC 2.4.99.12). Catalysed by 3-deoxy-D-manno-octulosonic-acid transferase: waaA (WCX49_02560).
8. 3-Deoxy-D-manno-octulosonyl-lipid IV(A) => KDO2-lipid IVA. 3-Deoxy-D-manno-octulosonyl-lipid IV(A) + CMP-3-deoxy-D-manno-octulosonate <=> KDO2-lipid IVA + CMP (R05074, EC 2.4.99.13). Catalysed by 3-deoxy-D-manno-octulosonic-acid transferase: waaA.
9. KDO2-lipid IVA => Lauroyl-KDO2-lipid IV(A). Reaction R05146.
10. Lauroyl-KDO2-lipid IV(A) => KDO2-lipid A. Reaction R05075.

## Further reactions
* Stearoyl-KDO2-lipid IVA => H. pylori KDO2-lipid A. Tetradecanoyl-[acp] + Stearoyl-KDO2-lipid IVA <=> H. pylori KDO2-lipid A + Acyl-carrier protein (R12194, EC 2.3.1.-). Catalysed by Kdo2-lipid IVA 3' secondary acyltransferase: WCX49_02930.
* 3-Deoxy-D-manno-octulosonyl-lipid IV(A) + CMP-3-deoxy-D-manno-octulosonate <=> Di[3-deoxy-D-manno-octulosonyl]-lipid IV(A) + CMP (R06285, EC 2.4.99.13). Catalysed by 3-deoxy-D-manno-octulosonic-acid transferase: waaA.

## Other genes on the map
* waaF (WCX49_11350): lipopolysaccharide heptosyltransferase II [K02843; EC 2.4.99.24]

The pathway described above: Lipopolysaccharide biosynthesis - Thiomicrolovo subterrani
KEGG pathway tsub00540
Class: Metabolism > Glycan biosynthesis and metabolism
